One subsystem of Gut microbiome atlas model msp_0545, a genome-scale metabolic model of Pseudoflavonifractor sp. An184 (metagenomic species pangenome msp_0545): 4 reactions.
The model file names no subsystems; reactions are grouped by the subsystem or pathway that their identifiers have in BiGG, VMH, KEGG or MetaCyc, so a group may be only a fragment of its pathway.

- L-Glutamate <=> D-Glutamate in the cytosol. L-Glutamate racemase (EC 5.1.1.3), no gene assigned.
- ATP + D-Glutamate + UDP-N-acetylmuramoyl-L-alanine => ADP + Phosphate + H+ + UDP-N-acetylmuramoyl-L-alanyl-D-glutamate in the cytosol. UDP-N-acetylmuramoyl-L-alanine:D-glutamate ligase(ADP-forming) (EC 6.3.2.9), no gene assigned.
- H2O + D-Glutamine => NH3 + D-Glutamate in the cytosol. D-Glutamine amidohydrolase (EC 3.5.1.2, 3.5.1.35, 3.5.1.38), no gene assigned.
- ATP + L-Alanine + UDP-MurNAc => ADP + Phosphate + H+ + UDP-N-acetylmuramoyl-L-alanine in the cytosol. UDP-N-acetylmuramate:L-alanine ligase (ADP-forming) (EC 6.3.2.8), no gene assigned.

Subsystem: D-Glutamine and D-glutamate metabolism